Organism: Nocardioides panaciterrulae. Proteins placed by automatic annotation (unreviewed entries).

Sub-pathway: D-glyceraldehyde 3-phosphate and beta-D-fructose 6-phosphate from D-ribose 5-phosphate and D-xylulose 5-phosphate (non-oxidative stage)
Step 2 of 3: transaldolase (EC 2.2.1.2). Genes: tal (BJZ21_001810, A0A7Y9E665)
  D-sedoheptulose 7-phosphate + D-glyceraldehyde 3-phosphate = D-erythrose 4-phosphate + beta-D-fructose 6-phosphate [RHEA:17053]

Sub-pathway: D-ribulose 5-phosphate from D-glucose 6-phosphate (oxidative stage)
Step 1 of 3: glucose-6-phosphate dehydrogenase (NADP(+)) (EC 1.1.1.49); glucose-6-phosphate dehydrogenase [NAD(P)(+)] (EC 1.1.1.363). Genes: zwf (BJZ21_003489, A0A7Y9E8Z0), zwf (BJZ21_001808, A0A7Y9JAE6)
  D-glucose 6-phosphate + NADP(+) = 6-phospho-D-glucono-1,5-lactone + NADPH + H(+) [RHEA:15841]
Step 2 of 3: 6-phosphogluconolactonase (EC 3.1.1.31). Genes: pgl (BJZ21_001806, A0A7Y9JAU5)
  6-phospho-D-glucono-1,5-lactone + H2O = 6-phospho-D-gluconate + H(+) [RHEA:12556]
Step 3 of 3: phosphogluconate dehydrogenase (NADP(+)-dependent, decarboxylating) (EC 1.1.1.44). Genes: BJZ21_002757 (A0A7Y9E7S3)
  6-phospho-D-gluconate + NADP(+) = D-ribulose 5-phosphate + CO2 + NADPH [RHEA:10116]

Pathway: pentose phosphate pathway (carbohydrate degradation) in Nocardioides panaciterrulae.
